Wybutosine-tRNA(Phe) biosynthesis in Morchella conica CCBAS932

Class: tRNA modification. Proteins placed by automatic annotation (unreviewed entries).

Member: tRNA(Phe) {7-[3-amino-3-(methoxycarbonyl)propyl]wyosine(37)-N}-methoxycarbonyltransferase (EC 2.3.1.231); tRNA(Phe) [7-(3-amino-3-carboxypropyl)wyosine(37)-O]-methyltransferase (EC 2.1.1.290). Genes: P167DRAFT_539855 (A0A3N4KB91)
  7-[(3S)-(3-amino-3-methoxycarbonyl)propyl]wyosine(37) in tRNA(Phe) + S-adenosyl-L-methionine + CO2 = wybutosine(37) in tRNA(Phe) + S-adenosyl-L-homocysteine + 2 H(+) [RHEA:37119]
  7-[(3S)-3-amino-3-carboxypropyl]wyosine(37) in tRNA(Phe) + S-adenosyl-L-methionine = 7-[(3S)-(3-amino-3-methoxycarbonyl)propyl]wyosine(37) in tRNA(Phe) + S-adenosyl-L-homocysteine [RHEA:36903]
